Pathway: Citrate cycle (TCA cycle) - Trichoderma atroviride
KEGG pathway tatv00020
Organism: Trichoderma atroviride (Eukaryotes > Fungi > Ascomycetes > Sordariomycetes)
Projected from a reference pathway through KEGG orthologs, so not all of it need apply to this organism.
Class: Metabolism > Carbohydrate metabolism

## Citrate cycle, first carbon oxidation, oxaloacetate => 2-oxoglutarate (module M00010, complete in this genome)
Step 1: Oxaloacetate + Acetyl-CoA <=> Citrate. Citrate + CoA <=> Acetyl-CoA + H2O + Oxaloacetate (R00351, EC 2.3.3.1, 2.3.3.5). Catalysed by citrate synthase: TrAtP1_005610 (25775648); 2-methylcitrate synthase: TrAtP1_012071 (25781183).
Step 2: Citrate <=> Isocitrate. Citrate <=> cis-Aconitate + H2O (R01325, EC 4.2.1.3). Catalysed by aconitate hydratase: TrAtP1_008036 (25776036), TrAtP1_002880 (90959119). Then: Isocitrate <=> cis-Aconitate + H2O (R01900, EC 4.2.1.3). Catalysed by aconitate hydratase: TrAtP1_008036, TrAtP1_002880. Alternatively: Citrate <=> Isocitrate (R01324, EC 4.2.1.3). Catalysed by aconitate hydratase: TrAtP1_008036, TrAtP1_002880.
Step 3: Isocitrate => 2-Oxoglutarate. Isocitrate + NADP+ <=> Oxalosuccinate + NADPH + H+ (R01899, EC 1.1.1.42). Catalysed by isocitrate dehydrogenase: TrAtP1_006988 (25785657). Then: Oxalosuccinate <=> 2-Oxoglutarate + CO2 (R00268, EC 1.1.1.42). Catalysed by isocitrate dehydrogenase: TrAtP1_006988. Alternatively: Isocitrate + NADP+ <=> 2-Oxoglutarate + CO2 + NADPH + H+ (R00267, EC 1.1.1.42). Catalysed by isocitrate dehydrogenase: TrAtP1_006988. Alternatively: Isocitrate + NAD+ <=> 2-Oxoglutarate + CO2 + NADH + H+ (R00709, EC 1.1.1.41). Catalysed by isocitrate dehydrogenase (NAD+): TrAtP1_007560 (25780705), TrAtP1_001266 (25783861).

## Pyruvate oxidation, pyruvate => acetyl-CoA (module M00307, complete in this genome)
Step 1: Pyruvate + Thiamin diphosphate => 2-(alpha-Hydroxyethyl)thiamine diphosphate. Pyruvate + Thiamin diphosphate <=> 2-(alpha-Hydroxyethyl)thiamine diphosphate + CO2 (R00014, EC 1.2.4.1). Catalysed by pyruvate dehydrogenase E1 component subunit alpha: TrAtP1_012316 (25781153); pyruvate dehydrogenase E1 component subunit beta: TrAtP1_002224 (25781809).
Step 2: 2-(alpha-Hydroxyethyl)thiamine diphosphate + Enzyme N6-(lipoyl)lysine <=> [Dihydrolipoyllysine-residue acetyltransferase] S-acetyldihydrolipoyllysine + Thiamin diphosphate (R03270, EC 1.2.4.1). Catalysed by pyruvate dehydrogenase E1 component subunit alpha: TrAtP1_012316; pyruvate dehydrogenase E1 component subunit beta: TrAtP1_002224.
Step 3: [Dihydrolipoyllysine-residue acetyltransferase] S-acetyldihydrolipoyllysine <=> Acetyl-CoA + Enzyme N6-(dihydrolipoyl)lysine. Acetyl-CoA + Enzyme N6-(dihydrolipoyl)lysine <=> CoA + [Dihydrolipoyllysine-residue acetyltransferase] S-acetyldihydrolipoyllysine (R02569, EC 2.3.1.12). Catalysed by pyruvate dehydrogenase E2 component (dihydrolipoyllysine-residue acetyltransferase): TrAtP1_000405 (25778361).
- Alternative to steps 1-3: Pyruvate => Acetyl-CoA. Pyruvate + CoA + NAD+ <=> Acetyl-CoA + CO2 + NADH + H+ (R00209, EC 1.2.1.104). Catalysed by pyruvate dehydrogenase E1 component subunit alpha: TrAtP1_012316; pyruvate dehydrogenase E1 component subunit beta: TrAtP1_002224; dihydrolipoyl dehydrogenase: TrAtP1_008063 (25781609); pyruvate dehydrogenase E2 component (dihydrolipoyllysine-residue acetyltransferase): TrAtP1_000405.
Step 4: Enzyme N6-(dihydrolipoyl)lysine <=> Enzyme N6-(lipoyl)lysine. Enzyme N6-(dihydrolipoyl)lysine + NAD+ <=> Enzyme N6-(lipoyl)lysine + NADH + H+ (R07618, EC 1.8.1.4). Catalysed by dihydrolipoyl dehydrogenase: TrAtP1_008063.

## Citrate cycle (TCA cycle, Krebs cycle) (module M00009, partly present)
Step 1: Acetyl-CoA + Oxaloacetate <=> Citrate. Reaction R00351 (TrAtP1_005610, TrAtP1_012071), as in step 1 of module M00010.
Step 2: Citrate <=> Isocitrate. Reaction R01325 (TrAtP1_008036, TrAtP1_002880), as in step 2 of module M00010. Then: Reaction R01900 (TrAtP1_008036, TrAtP1_002880), as in step 2 of module M00010. Alternatively: Reaction R01324 (TrAtP1_008036, TrAtP1_002880), as in step 2 of module M00010.
Step 3: Isocitrate => 2-Oxoglutarate. Reaction R01899 (TrAtP1_006988), as in step 3 of module M00010. Then: Reaction R00268 (TrAtP1_006988), as in step 3 of module M00010. Alternatively: Reaction R00267 (TrAtP1_006988), as in step 3 of module M00010. Alternatively: Reaction R00709 (TrAtP1_007560, TrAtP1_001266), as in step 3 of module M00010.
Step 4: 2-Oxoglutarate + Enzyme N6-(lipoyl)lysine => [Dihydrolipoyllysine-residue succinyltransferase] S-succinyldihydrolipoyllysine. 2-Oxoglutarate + Thiamin diphosphate <=> 3-Carboxy-1-hydroxypropyl-ThPP + CO2 (R00621, EC 1.2.4.2). Catalysed by 2-oxoglutarate dehydrogenase E1 component: TrAtP1_012556 (25780076). Then: 3-Carboxy-1-hydroxypropyl-ThPP + Enzyme N6-(lipoyl)lysine <=> [Dihydrolipoyllysine-residue succinyltransferase] S-succinyldihydrolipoyllysine + Thiamin diphosphate (R03316, EC 1.2.4.2). Catalysed by 2-oxoglutarate dehydrogenase E1 component: TrAtP1_012556. Alternatively: 2-Oxoglutarate + Enzyme N6-(lipoyl)lysine <=> [Dihydrolipoyllysine-residue succinyltransferase] S-succinyldihydrolipoyllysine + CO2 (R01700, EC 1.2.4.2). Catalysed by 2-oxoglutarate dehydrogenase E1 component: TrAtP1_012556.
Step 5: [Dihydrolipoyllysine-residue succinyltransferase] S-succinyldihydrolipoyllysine <=> Succinyl-CoA + Enzyme N6-(dihydrolipoyl)lysine. Succinyl-CoA + Enzyme N6-(dihydrolipoyl)lysine <=> CoA + [Dihydrolipoyllysine-residue succinyltransferase] S-succinyldihydrolipoyllysine (R02570, EC 2.3.1.61). Catalysed by 2-oxoglutarate dehydrogenase E2 component (dihydrolipoamide succinyltransferase): TrAtP1_008061 (25781608).
Step 6: Enzyme N6-(dihydrolipoyl)lysine <=> Enzyme N6-(lipoyl)lysine. Reaction R07618 (TrAtP1_008063), as in step 4 of module M00307.
Step 7: Succinyl-CoA <=> Succinate. GTP + Succinate + CoA <=> GDP + Orthophosphate + Succinyl-CoA (R00432, EC 6.2.1.4). Catalysed by succinyl-CoA synthetase beta subunit: TrAtP1_009046 (25780331), TrAtP1_003767 (25781586). Alternatively: ITP + Succinate + CoA <=> IDP + Orthophosphate + Succinyl-CoA (R00727, EC 6.2.1.4). Catalysed by succinyl-CoA synthetase beta subunit: TrAtP1_009046, TrAtP1_003767.
Step 8: Succinate <=> Fumarate. Quinone + Succinate <=> Hydroquinone + Fumarate (R02164, EC 1.3.5.1). Catalysed by succinate dehydrogenase (ubiquinone) flavoprotein subunit: TrAtP1_004324 (25782082); succinate dehydrogenase (ubiquinone) iron-sulfur subunit: TrAtP1_012314 (25775376); succinate dehydrogenase (ubiquinone) cytochrome b560 subunit: TrAtP1_011615 (25775414); succinate dehydrogenase (ubiquinone) membrane anchor subunit: TrAtP1_006333 (25775845).
Step 9: Fumarate <=> (S)-Malate. (S)-Malate <=> Fumarate + H2O (R01082, EC 4.2.1.2). Catalysed by fumarate hydratase, class II: TrAtP1_007938 (25780755).
Step 10: (S)-Malate <=> Oxaloacetate. (S)-Malate + NAD+ <=> Oxaloacetate + NADH + H+ (R00342, EC 1.1.1.37). Catalysed by malate dehydrogenase: TrAtP1_009713 (25780972), TrAtP1_002958 (25781452).

## Further reactions
- Acetyl-CoA + Oxaloacetate <=> Citrate. ATP + Citrate + CoA <=> ADP + Orthophosphate + Acetyl-CoA + Oxaloacetate (R00352, EC 2.3.3.8). Catalysed by ATP citrate (pro-S)-lyase: TrAtP1_004068 (25782033), TrAtP1_004071 (25782034).
- Oxaloacetate => Phosphoenolpyruvate. ATP + Oxaloacetate <=> ADP + Phosphoenolpyruvate + CO2 (R00341, EC 4.1.1.49). Catalysed by phosphoenolpyruvate carboxykinase (ATP): TrAtP1_008564 (25775208).
- Pyruvate => Oxaloacetate. ATP + Pyruvate + HCO3- <=> ADP + Orthophosphate + Oxaloacetate (R00344, EC 6.4.1.1). Catalysed by pyruvate carboxylase: TrAtP1_004319 (25778627).

## Modules complete in this genome
- Citrate cycle, first carbon oxidation, oxaloacetate => 2-oxoglutarate (M00010)
- Gluconeogenesis, oxaloacetate => fructose-6P (M00003)
- Pyruvate oxidation, pyruvate => acetyl-CoA (M00307)
